Pyruvate metabolism in Vibrio breoganii FF50
Subsystem of EMBL GEMs Vibrio breoganii FF50, a genome-scale metabolic model of Vibrio breoganii FF50. It holds 10 reactions and 14 genes.
The model file names no subsystems; reactions are grouped by the subsystem or pathway that their identifiers have in BiGG, VMH, KEGG or MetaCyc, so a group may be only a fragment of its pathway.

reaction | equation | compartment | EC | gene rule | PMID
Acetate kinase | Acetate + ATP <-> Acetyl phosphate + ADP | cytosol | 2.7.2.15 | WP_017027484.1 or WP_065209827.1 or WP_065210641.1 | -
Phosphotransacetylase | Acetyl-CoA + Phosphate <-> Acetyl phosphate + CoA | cytosol | 2.3.1.8 | pta [WP_017027483_1] | -
Acetyl-CoA synthetase | Acetate + ATP + CoA -> Acetyl-CoA + AMP + Diphosphate | cytosol | 6.2.1.1 | WP_017027305.1 | -
Acetaldehyde dehydrogenase (acetylating) | Acetaldehyde + CoA + NAD+ <-> Acetyl-CoA + H+ + NADH | cytosol | 1.2.1.10 | WP_065209622.1 | -
Acetaldehyde dehydrogenase | Acetyl-CoA + 2 H+ + 2 NADH -> CoA + Ethanol + 2 NAD+ | cytosol | - | WP_065209622.1 | -
Alcohol dehydrogenase (ethanol) | Ethanol + NAD+ <-> Acetaldehyde + H+ + NADH | cytosol | 1.1.1.71 | WP_017029821.1 or WP_017243412.1 or WP_065209622.1 or WP_065210412.1 | -
Aldose reductase (acetol) | Acetol + H+ + NADPH -> (S)-Propane-1,2-diol + NADP+ | cytosol | - | - | -
D-lactate dehydrogenase | D-Lactate + NAD+ <-> H+ + NADH + Pyruvate | cytosol | 1.1.1.28 | OCU35_RS07520 [WP_017030768_1] | -
Pyruvate formate lyase | CoA + Pyruvate -> Acetyl-CoA + Formate | cytosol | 2.3.1.54 | grcA [WP_017026874_1] or pflB [WP_065209722_1] or (grcA [WP_017026874_1] and pflA [WP_017030881_1]) or (pflA [WP_017030881_1] and pflB [WP_065209722_1]) or (grcA [WP_017026874_1] and pflA [WP_017030881_1] and pflB [WP_065209722_1]) | -
Oxaloacetate decarboxylase | H+ + Oxaloacetate -> CO2 + Pyruvate | cytosol | 4.1.1.3 | OCU35_RS16820 [WP_017032088_1] | -